Phosphatidylethanolamine biosynthesis in Sphingorhabdus contaminans

Class: Phospholipid metabolism. Proteins placed by automatic annotation (unreviewed entries).

Sub-pathway: phosphatidylethanolamine from CDP-diacylglycerol
Step 2 of 2: phosphatidylserine decarboxylase (EC 4.1.1.65). Genes: psd (FOM92_02690, A0A553WI31)
  a 1,2-diacyl-sn-glycero-3-phospho-L-serine + H(+) = a 1,2-diacyl-sn-glycero-3-phosphoethanolamine + CO2 [RHEA:20828]
